Clusters of the STRING functional association network
Organism: Gallus gallus

Mostly uncharacterized, incl. Myb/SANT-like DNA-binding domain, and Linker histone H1/H5: ZNF276, ZBTB48, GTF2IRD1, TMEM132E, PCBP3, RNF166, ZNF827, HIST1H111L, MSANTD3, VEZF1, NAIF1, SRBD1, MBTD1, ZBTB10, TBC1D16, JAZF1, HIST1H110, SRPK2, ZBTB39, LOC112533549, NR2C2, ENSGALP00000069777, UBP1, USF1
Mixed, incl. Likely ribonuclease with RNase H fold., and Meiotic DNA double-strand break processing involved in reciprocal meiotic recombination: ZNF276, ZBTB48, PCBP3, RNF166, ZNF827, NAIF1, SRBD1, ZBTB10, ZBTB39, ENSGALP00000069777
Mixed, incl. Likely ribonuclease with RNase H fold., and Meiotic DNA double-strand break processing involved in reciprocal meiotic recombination: ZNF276, ZBTB48, PCBP3, NAIF1, SRBD1
Mixed, incl. Linker histone H1/H5, and Lateral line system development: GTF2IRD1, TMEM132E, HIST1H111L, MSANTD3, VEZF1, TBC1D16, HIST1H110, SRPK2, UBP1, USF1
Mixed, incl. Lateral line system development, and GTF2I-like repeat: GTF2IRD1, TMEM132E, MSANTD3, TBC1D16, SRPK2
Mixed, incl. Intermediate filament organization, and Keratin: KRT40, KRT12, KRT13, LOC396480, CRNN, LOC430661, GALNT6, KRT75, LOC107055132, LOC101751678, KRT80, LOC431320, ENSGALP00000048090, LOC107055125, LOC772080, LOC107055131, KRT75L2, FAIM2, EDQM3, KRT18, ZC3H10, LOC101747853, EDMTFH, BKJ, EDYM1, LOC420039, KRT71, SPTSSB, LOC107049024, KRT23, LOC112529929, KRT7, KRT5, GLTP, EDBETA, BCDIN3D, KRT6A, KRT17, LOC107055129, KRT14, KRT8, KRT75L4, AADACL4B, ENSGALP00000060346, LOC107055134, TMEM79, LIPML2, KRT24, LOC101751279, FHL5, LOC107055124, LOC107055128, EDMPN2, LOC101751162, LOC107055097
Mixed, incl. Keratin filament, and Keratin, type I: KRT40, KRT12, KRT13, LOC396480, LOC430661, GALNT6, KRT75, KRT80, LOC431320, KRT75L2, FAIM2, KRT18, ZC3H10, KRT71, KRT23, LOC112529929, KRT7, KRT5, BCDIN3D, KRT6A, KRT17, KRT14, KRT8, KRT75L4, ENSGALP00000060346, TMEM79, KRT24
Keratin filament, and Keratin, type I: KRT40, KRT13, GALNT6, KRT80, KRT75L2, FAIM2, KRT18, KRT71, KRT23, LOC112529929, KRT7, KRT5, KRT6A, KRT17, KRT14, KRT8, KRT75L4, ENSGALP00000060346, KRT24
Keratin filament, and Keratin, type I: KRT40, KRT13, KRT80, KRT18, KRT71, KRT23, LOC112529929, KRT7, KRT5, KRT6A, KRT17, KRT14, KRT8, KRT24
Keratin filament: KRT13, KRT18, KRT7, KRT5, KRT6A, KRT14, KRT8, KRT24
Pyruvate metabolism, and Aspartate catabolic process: MDH2, GOT1, PCK1, MDH1, FH, DDO, LDHA, LDHB, CS, GPT2, ACLY, GOT2, PC, ME3, PCK2, ME1
Negative regulation of miRNA maturation, and Keratin: KRT12, LOC396480, LOC430661, ZC3H10, BCDIN3D
Malic enzyme activity, and L-lactate dehydrogenase: FH, LDHA, LDHB, PC, ME3, ME1
Mixed, incl. Keratinization, and S-100/ICaBP type calcium binding domain: CRNN, LOC107055132, LOC101751678, ENSGALP00000048090, LOC107055125, LOC772080, LOC107055131, EDQM3, LOC101747853, EDMTFH, EDYM1, LOC420039, SPTSSB, LOC107049024, GLTP, EDBETA, LOC107055129, AADACL4B, LOC107055134, LIPML2, LOC101751279, LOC107055124, LOC107055128, EDMPN2, LOC101751162, LOC107055097
Mostly uncharacterized, incl. S-100/ICaBP type calcium binding domain, and Chitin-based cuticle development: CRNN, LOC101751678, LOC107055125, LOC107055131, EDQM3, LOC101747853, EDMTFH, EDYM1, LOC107049024, EDBETA, LOC107055134, LOC101751279, LOC107055128, EDMPN2, LOC101751162, LOC107055097
Mixed, incl. Chitin-based cuticle development, and Regulation of calcium ion import: CRNN, LOC107055131, EDQM3, LOC101747853, EDYM1, LOC107049024, LOC107055134, EDMPN2, LOC101751162, LOC107055097
Mixed, incl. Chitin-based cuticle development, and S-100/ICaBP type calcium binding domain: CRNN, LOC107055131, EDQM3, EDYM1, LOC107055134
Mixed, incl. S100 protein binding, and Keratin: LOC101751678, LOC107055125, EDMTFH, EDBETA, LOC101751279, LOC107055128
Mixed, incl. Small subunit of serine palmitoyltransferase-like, and Nitrogen catabolite activation of transcription: LOC107055132, SPTSSB, AADACL4B, LIPML2, LOC107055124
Mixed, incl. Calcium/phospholipid-binding, and S-100/ICaBP type calcium binding domain: EVPL, CA6, TGM6, ANXA8L1, DSP, PKP2, LOC101749664, CSTA, DSC1, DSG2, SCARA5, JUP, PKP1, ANXA1, DSG4, LOC408038, SCEL, S100A4, PERP1, S100A10, PERP2, OTOL1, S100A4-2, S100A6, ANXA13, S100A11, ANXA2P2, WFDC2, GMFB, PPL, LOC100859636, ANXA6, S100A13, C6orf58, ANXA4, LOC112530337, AHNAK2, CAPN15, ANXA11, S100A16
Mixed, incl. Keratinization, and Transglutaminase family: EVPL, CA6, TGM6, DSP, PKP2, LOC101749664, CSTA, DSC1, DSG2, SCARA5, JUP, PKP1, DSG4, LOC408038, SCEL, PERP1, PERP2, WFDC2, PPL, C6orf58, CAPN15
Mixed, incl. Desmosome, and Cornified envelope: EVPL, TGM6, DSP, PKP2, LOC101749664, DSC1, DSG2, JUP, PKP1, DSG4, LOC408038, SCEL, PERP1, PERP2, PPL, CAPN15
Bundle of His cell to Purkinje myocyte communication, and Apoptotic cleavage of cell adhesion  proteins: DSP, PKP2, DSC1, DSG2, JUP
Cornified envelope, and Protein-glutamine gamma-glutamyltransferase activity: EVPL, TGM6, LOC408038, SCEL, PPL
Mixed, incl. Scavenging by Class A Receptors, and Detection of chemical stimulus involved in sensory perception of bitter taste: CA6, CSTA, SCARA5, WFDC2, C6orf58
Calcium/phospholipid-binding, and S-100/ICaBP type calcium binding domain: ANXA8L1, ANXA1, S100A4, S100A10, OTOL1, S100A4-2, S100A6, ANXA13, S100A11, ANXA2P2, GMFB, LOC100859636, ANXA6, S100A13, ANXA4, LOC112530337, AHNAK2, ANXA11, S100A16
S-100/ICaBP type calcium binding domain, and Phospholipase A2 inhibitor activity: ANXA1, S100A4, S100A10, S100A4-2, S100A6, S100A11, ANXA2P2, S100A13, AHNAK2, ANXA11, S100A16
Phospholipase A2 inhibitor activity, and Structural molecule activity conferring elasticity: ANXA1, S100A10, S100A11, ANXA2P2, AHNAK2
Mixed, incl. Tumour protein D52 family, and Cellular response to lead ion: RNF208, MARVELD3, ZNF236, TPD52L1, TMX1, ARHGAP29, TPD52L2, GRHL3, TPD52, MAL2, EPCAM, IRF6, RASIP1, SP6, NUB1, MRPS36, CLDN7
Mixed, incl. Cellular response to lead ion, and Myelin and lymphocyte (MAL) protein: MARVELD3, MAL2, EPCAM, SP6, CLDN7
Mixed, incl. CP2 transcription factor, and Mitochondrial alpha-ketoglutarate dehydrogenase complex: ZNF236, TMX1, ARHGAP29, GRHL3, IRF6, RASIP1, MRPS36
Mostly uncharacterized, incl. Nitrogen catabolite activation of transcription, and Polypeptide N-acetylgalactosaminyltransferase activity: NARF, BARL, AADACL3C, PALMD, TMEM209, FGL2, LEKR1, ARHGAP24, TMBIM1, GPRC5A, E1C6J6_CHICK, ANKDD1B, CCDC80, ADRA2C, KRTCAP3, TPTE, PTPN3, RNF25, MOB3C, HIC1, OR51M1, MAB21L1, COA8, GGCX, TOR4A, MIA2, TTYH3, AFAP1L2, LOC107049738, AADACL3B, GALNT5, SLCO2B1, ENSGALP00000071838, KRT10, MAP3K14, NBEA
Mixed, incl. Nitrogen catabolite activation of transcription, and Polypeptide N-acetylgalactosaminyltransferase activity: NARF, BARL, AADACL3C, PALMD, FGL2, LEKR1, ARHGAP24, E1C6J6_CHICK, CCDC80, ADRA2C, HIC1, TOR4A, MIA2, AFAP1L2, LOC107049738, AADACL3B, GALNT5, SLCO2B1, ENSGALP00000071838
Mostly uncharacterized, incl. Torsin, and Paralemmin: BARL, AADACL3C, PALMD, LEKR1, ARHGAP24, HIC1, TOR4A, MIA2, AFAP1L2, LOC107049738, ENSGALP00000071838
Mixed, incl. Paralemmin, and Arylacetamide deacetylase: BARL, AADACL3C, PALMD, AFAP1L2, LOC107049738
Citrate synthase, and Malate dehydrogenase, active site: MDH2, MDH1, CS, ACLY, PCK2
Mostly uncharacterized, incl. Tweety, and Protein carboxylation: TMEM209, TMBIM1, GPRC5A, ANKDD1B, KRTCAP3, TPTE, PTPN3, RNF25, MOB3C, OR51M1, MAB21L1, COA8, GGCX, TTYH3, KRT10, MAP3K14, NBEA
Mixed, incl. Neurobeachin-like, DUF1088, and Mab-21-like, nucleotidyltransferase domain: GPRC5A, KRTCAP3, TPTE, PTPN3, MAB21L1, NBEA
Mixed, incl. Tweety, and Protein carboxylation: TMEM209, TMBIM1, RNF25, GGCX, TTYH3, MAP3K14
Mostly uncharacterized, incl. Plasma membrane tubulation, and Postsynaptic actin cytoskeleton organization: E1C7V7_CHICK, PACSIN1, ZMYND8, MSLN, PHF6, ZMYND11, LRRN4, FGD6, PACSIN2, KIAA0930, UPK3A, C1H12ORF57, UPK1B, BVES, UBTD1, TEDC1, GPM6A, ZNF592, LOC100857714, PLEKHF2, ANKRD10, ENSGALP00000050571, ARPP21, PHF14, DBN1, UPK3B, TMEM14A, PSCA, CYB561D2, ENSGALP00000065656, GCM1, EPB41L1, SNX25, ZNF638, LOC107056280, PACSIN3, EMSY, SYDE1, PRAM1, CLNK
